Pathway: Riboflavin metabolism - Microbulbifer hydrolyticus
KEGG pathway mhyd00740
Organism: Microbulbifer hydrolyticus (Prokaryotes > Bacteria > other Gammaproteobacteria > Microbulbifer)
Derived from the reference map by orthology, which does not show that the pathway is active here.
Class: Metabolism > Metabolism of cofactors and vitamins

Riboflavin biosynthesis, plants and bacteria, GTP => riboflavin/FMN/FAD (module M00125, partly present):
1. GTP => 2,5-Diamino-6-(5-phospho-D-ribosylamino)pyrimidin-4(3H)-one. GTP + 4 H2O <=> Formate + 2,5-Diamino-6-(5-phospho-D-ribosylamino)pyrimidin-4(3H)-one + 2 Orthophosphate (R00425, EC 3.5.4.25). Catalysed by GTP cyclohydrolase II: ribA (GTQ55_03580); 3,4-dihydroxy 2-butanone 4-phosphate synthase / GTP cyclohydrolase II: ribB (GTQ55_03550).
2. 2,5-Diamino-6-(5-phospho-D-ribosylamino)pyrimidin-4(3H)-one => 5-Amino-6-(5'-phosphoribosylamino)uracil. 2,5-Diamino-6-(5-phospho-D-ribosylamino)pyrimidin-4(3H)-one + H2O <=> 5-Amino-6-(5'-phosphoribosylamino)uracil + Ammonia (R03459, EC 3.5.4.26). Catalysed by diaminohydroxyphosphoribosylaminopyrimidine deaminase / 5-amino-6-(5-phosphoribosylamino)uracil reductase: ribD (GTQ55_03540).
3. 5-Amino-6-(5'-phosphoribosylamino)uracil => 5-Amino-6-(5'-phospho-D-ribitylamino)uracil. 5-Amino-6-(5'-phospho-D-ribitylamino)uracil + NADP+ <=> 5-Amino-6-(5'-phosphoribosylamino)uracil + NADPH + H+ (R03458, EC 1.1.1.193). Catalysed by diaminohydroxyphosphoribosylaminopyrimidine deaminase / 5-amino-6-(5-phosphoribosylamino)uracil reductase: ribD.
4. 5-Amino-6-(5'-phospho-D-ribitylamino)uracil => 5-Amino-6-(1-D-ribitylamino)uracil. Reaction R07280. No gene is listed for this step.
5. New starting compound: D-Ribulose 5-phosphate => L-3,4-Dihydroxybutan-2-one 4-phosphate. D-Ribulose 5-phosphate <=> L-3,4-Dihydroxybutan-2-one 4-phosphate + Formate (R07281, EC 4.1.99.12). Catalysed by 3,4-dihydroxy 2-butanone 4-phosphate synthase / GTP cyclohydrolase II: ribB.
6. 5-Amino-6-(1-D-ribitylamino)uracil + L-3,4-Dihydroxybutan-2-one 4-phosphate => 6,7-Dimethyl-8-(D-ribityl)lumazine. 5-Amino-6-(1-D-ribitylamino)uracil + L-3,4-Dihydroxybutan-2-one 4-phosphate <=> 6,7-Dimethyl-8-(D-ribityl)lumazine + 2 H2O + Orthophosphate (R04457, EC 2.5.1.78). Catalysed by 6,7-dimethyl-8-ribityllumazine synthase: ribE (GTQ55_03555).
7. 6,7-Dimethyl-8-(D-ribityl)lumazine => Riboflavin. 2 6,7-Dimethyl-8-(D-ribityl)lumazine <=> Riboflavin + 5-Amino-6-(1-D-ribitylamino)uracil (R00066, EC 2.5.1.9). Catalysed by riboflavin synthase: GTQ55_03545.
8. Riboflavin => FMN. ATP + Riboflavin <=> ADP + FMN (R00549, EC 2.7.1.26). Catalysed by riboflavin kinase / FMN adenylyltransferase: ribF (GTQ55_04110).
9. FMN => FAD. ATP + FMN <=> Diphosphate + FAD (R00161, EC 2.7.7.2). Catalysed by riboflavin kinase / FMN adenylyltransferase: ribF.

Further reactions:
* Dimethylallyl phosphate + Reduced FMN => Prenylated FMNH2. Dimethylallyl phosphate + Reduced FMN <=> Prenylated FMNH2 + Orthophosphate (R11225, EC 2.5.1.129). Catalysed by flavin prenyltransferase: GTQ55_13355.
* Dimethylallyl diphosphate => Dimethylallyl phosphate. Dimethylallyl diphosphate + H2O <=> Dimethylallyl phosphate + Orthophosphate (R12896, EC 3.6.1.-). Catalysed by ADP-ribose diphosphatase: GTQ55_03195.

Compounds on the reference map, across all species:
FAD; GTP; FMN; D-Ribulose 5-phosphate; Dimethylallyl diphosphate; Riboflavin; Ribitol; Reduced riboflavin; 5-Amino-6-(5'-phosphoribosylamino)uracil; 2,5-Diamino-6-(5-phospho-D-ribosylamino)pyrimidin-4(3H)-one; FADH2; Prenol; Lumichrome; Reduced FMN; Dimethylbenzimidazole; 6,7-Dimethyl-8-(D-ribityl)lumazine; 5-Amino-6-(5'-phospho-D-ribitylamino)uracil; 5-Amino-6-(1-D-ribitylamino)uracil; 7-Hydroxy-6-methyl-8-ribityllumazine; L-3,4-Dihydroxybutan-2-one 4-phosphate; 2-Amino-5-formylamino-6-(5-phospho-D-ribosylamino)pyrimidin-4(3H)-one; 2,5-Diamino-6-(5-phospho-D-ribitylamino)pyrimidin-4(3H)-one; Dimethylallyl phosphate; Prenylated FMNH2

Related pathways:
* Pentose phosphate pathway; Pentose and glucuronate interconversions; Purine metabolism; Porphyrin metabolism; Terpenoid backbone biosynthesis
